Sphingolipid metabolism in Onchocerca ochengi

Class: Lipid metabolism. Proteins placed by automatic annotation (unreviewed entries).

Other members. Genes: NOO_LOCUS1602 (A0A182E0X1), NOO_LOCUS9928 (A0A182EP71)
